L-histidine degradation into L-glutamate in Cohnella xylanilytica

Class: Amino-acid degradation. Proteins placed by automatic annotation (unreviewed entries).

Sub-pathway: N-formimidoyl-L-glutamate from L-histidine
Step 1 of 3: histidine ammonia-lyase (EC 4.3.1.3). Genes: hutH (H7B90_27020, A0A841U5Z5)
  L-histidine = trans-urocanate + NH4(+) [RHEA:21232]
Step 2 of 3: urocanate hydratase (EC 4.2.1.49). Genes: hutU (H7B90_27015, A0A841UAQ7)
  4-imidazolone-5-propanoate = trans-urocanate + H2O [RHEA:13101]
Step 3 of 3: imidazolonepropionase (EC 3.5.2.7). Genes: hutI (H7B90_27010, A0A841UAU7)
  4-imidazolone-5-propanoate + H2O = N-formimidoyl-L-glutamate [RHEA:23660]
